Organism: Brassica rapa
Source: MapMan bin assignment (PLAZA 5.0)

Genes assigned to this bin (1):
- BraA05t22266Z

MapMan bin: Chromatin organisation > DNA methylation > ROS1-mediated DNA demethylation > ROS1-recruitment complex > component IDM1
Identifier: 12.5.3.2.2
Parent bin: Chromatin organisation > DNA methylation > ROS1-mediated DNA demethylation > ROS1-recruitment complex
